Peptidoglycan biosynthesis in Chitinivibrio alkaliphilus ACht1

Class: Cell wall biogenesis. Proteins placed by automatic annotation (unreviewed entries).

Member: D-alanine--D-alanine ligase (EC 6.3.2.4). Genes: ddl (CALK_1868, U7D9Z6)
  2 D-alanine + ATP = D-alanyl-D-alanine + ADP + phosphate + H(+) [RHEA:11224]
Member: UDP-N-acetylmuramate dehydrogenase (EC 1.3.1.98). Genes: murB (CALK_1482, U7D6Q6)
  UDP-N-acetyl-alpha-D-muramate + NADP(+) = UDP-N-acetyl-3-O-(1-carboxyvinyl)-alpha-D-glucosamine + NADPH + H(+) [RHEA:12248]
Member: glutamate racemase (EC 5.1.1.3). Genes: murI (CALK_0577, U7D9Y9)
  L-glutamate = D-glutamate [RHEA:12813]
Member: UDP-N-acetylmuramoyl-L-alanine--D-glutamate ligase (EC 6.3.2.9). Genes: murD (CALK_1912, U7D3W6)
  UDP-N-acetyl-alpha-D-muramoyl-L-alanine + D-glutamate + ATP = UDP-N-acetyl-alpha-D-muramoyl-L-alanyl-D-glutamate + ADP + phosphate + H(+) [RHEA:16429]
Member: UDP-N-acetylglucosamine 1-carboxyvinyltransferase (EC 2.5.1.7). Genes: murA (CALK_1823, U7D4C3)
  phosphoenolpyruvate + UDP-N-acetyl-alpha-D-glucosamine = UDP-N-acetyl-3-O-(1-carboxyvinyl)-alpha-D-glucosamine + phosphate [RHEA:18681]
Member: UDP-N-acetylmuramate--L-alanine ligase (EC 6.3.2.8). Genes: murC (CALK_1909, U7D6J8)
  UDP-N-acetyl-alpha-D-muramate + L-alanine + ATP = UDP-N-acetyl-alpha-D-muramoyl-L-alanine + ADP + phosphate + H(+) [RHEA:23372]
Member: UDP-N-acetylmuramoyl-L-alanyl-D-glutamate--2,6-diaminopimelate ligase (EC 6.3.2.13). Genes: murE (CALK_1914, U7D6K3)
  UDP-N-acetyl-alpha-D-muramoyl-L-alanyl-D-glutamate + meso-2,6-diaminopimelate + ATP = UDP-N-acetyl-alpha-D-muramoyl-L-alanyl-gamma-D-glutamyl-meso-2,6-diaminopimelate + ADP + phosphate + H(+) [RHEA:23676]
Member: peptidoglycan glycosyltransferase (EC 2.4.99.28). Genes: rodA (CALK_0477, U7DAD0)
  [GlcNAc-(1->4)-Mur2Ac(oyl-L-Ala-gamma-D-Glu-L-Lys-D-Ala-D-Ala)](n)-di-trans,octa-cis-undecaprenyl diphosphate + beta-D-GlcNAc-(1->4)-Mur2Ac(oyl-L-Ala-gamma-D-Glu-L-Lys-D-Ala-D-Ala)-di-trans,octa-cis-undecaprenyl diphosphate = [GlcNAc-(1->4)-Mur2Ac(oyl-L-Ala-gamma-D-Glu-L-Lys-D-Ala-D-Ala)](n+1)-di-trans,octa-cis-undecaprenyl diphosphate + di-trans,octa-cis-undecaprenyl diphosphate + H(+) [RHEA:23708]
Member: UDP-N-acetylmuramoyl-tripeptide--D-alanyl-D-alanine ligase (EC 6.3.2.10). Genes: murF (CALK_1913, U7D9U6)
  D-alanyl-D-alanine + UDP-N-acetyl-alpha-D-muramoyl-L-alanyl-gamma-D-glutamyl-meso-2,6-diaminopimelate + ATP = UDP-N-acetyl-alpha-D-muramoyl-L-alanyl-gamma-D-glutamyl-meso-2,6-diaminopimeloyl-D-alanyl-D-alanine + ADP + phosphate + H(+) [RHEA:28374]
Member: undecaprenyldiphospho-muramoylpentapeptide beta-N-acetylglucosaminyltransferase (EC 2.4.1.227). Genes: murG (CALK_1910, U7D7Y0)
  di-trans,octa-cis-undecaprenyl diphospho-N-acetyl-alpha-D-muramoyl-L-alanyl-D-glutamyl-meso-2,6-diaminopimeloyl-D-alanyl-D-alanine + UDP-N-acetyl-alpha-D-glucosamine = di-trans,octa-cis-undecaprenyl diphospho-[N-acetyl-alpha-D-glucosaminyl-(1->4)]-N-acetyl-alpha-D-muramoyl-L-alanyl-D-glutamyl-meso-2,6-diaminopimeloyl-D-alanyl-D-alanine + UDP + H(+) [RHEA:31227]
Other members. Genes: CALK_1931 (U7D803), CALK_0464 (U7DBL7)
